Pathway: Biosynthesis of various plant secondary metabolites - Burkholderia metallica
KEGG pathway bmec00999
Organism: Burkholderia metallica (Prokaryotes > Bacteria > Betaproteobacteria > Burkholderia)
Derived from the reference map by orthology, which does not show that the pathway is active here.
Class: Metabolism > Biosynthesis of other secondary metabolites

Reactions:
* L-Methionine => S-Adenosyl-L-methionine. Orthophosphate + Diphosphate + S-Adenosyl-L-methionine <=> ATP + L-Methionine + H2O (R00177, EC 2.5.1.6). Catalysed by S-adenosylmethionine synthetase: WJ16_15625.
* cis-beta-D-Glucosyl-2-hydroxycinnamate => cis-2-Hydroxycinnamate. cis-beta-D-Glucosyl-2-hydroxycinnamate + H2O <=> cis-2-Hydroxycinnamate + D-Glucose (R04998, EC 3.2.1.21). Catalysed by beta-glucosidase: WJ16_16765, WJ16_25040.
* 3-Dehydroshikimate => 3,5-Dehydroshikimate. 3-Dehydroshikimate + NADP+ <=> 3,5-Dehydroshikimate + NADPH + H+ (R12885, EC 1.1.1.25). Catalysed by shikimate dehydrogenase: aroE (WJ16_02675), aroE (WJ16_29165).
